Regulon: gene08990-v1.0-hybrid targets
Species: Fragaria vesca
Database: PlantRegMap
Method: promoter scan with the factor's binding motif, no further support

Genes with the motif in their promoter (405):
gene29305-v1.0-hybrid, gene03633-v1.0-hybrid, gene18588-v1.0-hybrid, gene28619-v1.0-hybrid, gene31869-v1.0-hybrid, gene34760-v1.0-hybrid, gene22465-v1.0-hybrid, gene25422-v1.0-hybrid, gene32567-v1.0-hybrid, gene29903-v1.0-hybrid, gene31246-v1.0-hybrid, gene02564-v1.0-hybrid, gene25748-v1.0-hybrid, gene01951-v1.0-hybrid, gene26017-v1.0-hybrid, gene09510-v1.0-hybrid, gene13534-v1.0-hybrid, gene25304-v1.0-hybrid, gene08086-v1.0-hybrid, gene15599-v1.0-hybrid, gene07622-v1.0-hybrid, gene11042-v1.0-hybrid, gene13795-v1.0-hybrid, gene12036-v1.0-hybrid, gene30425-v1.0-hybrid,
gene25591-v1.0-hybrid, gene06376-v1.0-hybrid, gene34641-v1.0-hybrid, gene08603-v1.0-hybrid, gene13722-v1.0-hybrid, gene13515-v1.0-hybrid, gene12820-v1.0-hybrid, gene31543-v1.0-hybrid, gene18316-v1.0-hybrid, gene11140-v1.0-hybrid, gene07427-v1.0-hybrid, gene15025-v1.0-hybrid, gene15742-v1.0-hybrid, gene00860-v1.0-hybrid, gene29338-v1.0-hybrid, gene08994-v1.0-hybrid, gene31377-v1.0-hybrid, gene30433-v1.0-hybrid, gene30054-v1.0-hybrid, gene30137-v1.0-hybrid, gene27267-v1.0-hybrid, gene12609-v1.0-hybrid, gene16751-v1.0-hybrid, gene14130-v1.0-hybrid, gene24426-v1.0-hybrid,
gene15343-v1.0-hybrid, gene03275-v1.0-hybrid, gene11271-v1.0-hybrid, gene03087-v1.0-hybrid, gene04311-v1.0-hybrid, gene24035-v1.0-hybrid, gene26490-v1.0-hybrid, gene04379-v1.0-hybrid, gene22147-v1.0-hybrid, gene06019-v1.0-hybrid, gene22427-v1.0-hybrid, gene29134-v1.0-hybrid, gene12165-v1.0-hybrid, gene34575-v1.0-hybrid, gene01849-v1.0-hybrid, gene34325-v1.0-hybrid, gene08690-v1.0-hybrid, gene03937-v1.0-hybrid, gene14350-v1.0-hybrid, gene07514-v1.0-hybrid, gene18941-v1.0-hybrid, gene14864-v1.0-hybrid, gene12120-v1.0-hybrid, gene29032-v1.0-hybrid, gene22319-v1.0-hybrid,
gene32513-v1.0-hybrid, gene20420-v1.0-hybrid, gene15745-v1.0-hybrid, gene08095-v1.0-hybrid, gene20481-v1.0-hybrid, gene03341-v1.0-hybrid, gene16592-v1.0-hybrid, gene00430-v1.0-hybrid, gene10496-v1.0-hybrid, gene29959-v1.0-hybrid, gene23285-v1.0-hybrid, gene20374-v1.0-hybrid, gene11532-v1.0-hybrid, gene06027-v1.0-hybrid, gene05010-v1.0-hybrid, gene03217-v1.0-hybrid, gene28836-v1.0-hybrid, gene30714-v1.0-hybrid, gene11201-v1.0-hybrid, gene06098-v1.0-hybrid, gene05988-v1.0-hybrid, gene29856-v1.0-hybrid, gene23855-v1.0-hybrid, gene00620-v1.0-hybrid, gene24193-v1.0-hybrid,
gene08615-v1.0-hybrid, gene12882-v1.0-hybrid, gene27578-v1.0-hybrid, gene20308-v1.0-hybrid, gene16643-v1.0-hybrid, gene16016-v1.0-hybrid, gene04164-v1.0-hybrid, gene17942-v1.0-hybrid, gene08185-v1.0-hybrid, gene00408-v1.0-hybrid, gene12052-v1.0-hybrid, gene34206-v1.0-hybrid, gene27945-v1.0-hybrid, gene16869-v1.0-hybrid, gene25296-v1.0-hybrid, gene29802-v1.0-hybrid, gene10822-v1.0-hybrid, gene07856-v1.0-hybrid, gene06377-v1.0-hybrid, gene34562-v1.0-hybrid, gene32323-v1.0-hybrid, gene17975-v1.0-hybrid, gene20113-v1.0-hybrid, gene31063-v1.0-hybrid, gene31743-v1.0-hybrid,
gene28972-v1.0-hybrid, gene01890-v1.0-hybrid, gene17985-v1.0-hybrid, gene15311-v1.0-hybrid, gene25714-v1.0-hybrid, gene07825-v1.0-hybrid, gene12564-v1.0-hybrid, gene27064-v1.0-hybrid, gene09437-v1.0-hybrid, gene23048-v1.0-hybrid, gene31798-v1.0-hybrid, gene32697-v1.0-hybrid, gene03177-v1.0-hybrid, gene20399-v1.0-hybrid, gene26993-v1.0-hybrid, gene10874-v1.0-hybrid, gene00390-v1.0-hybrid, gene15302-v1.0-hybrid, gene03737-v1.0-hybrid, gene24521-v1.0-hybrid, gene22922-v1.0-hybrid, gene32024-v1.0-hybrid, gene03947-v1.0-hybrid, gene00905-v1.0-hybrid, gene10168-v1.0-hybrid,
gene16267-v1.0-hybrid, gene34660-v1.0-hybrid, gene21689-v1.0-hybrid, gene05615-v1.0-hybrid, gene00429-v1.0-hybrid, gene12615-v1.0-hybrid, gene21438-v1.0-hybrid, gene04163-v1.0-hybrid, gene24540-v1.0-hybrid, gene03185-v1.0-hybrid, gene34377-v1.0-hybrid, gene08002-v1.0-hybrid, gene22588-v1.0-hybrid, gene03669-v1.0-hybrid, gene14143-v1.0-hybrid, gene20916-v1.0-hybrid, gene18239-v1.0-hybrid, gene33913-v1.0-hybrid, gene19841-v1.0-hybrid, gene21883-v1.0-hybrid, gene15462-v1.0-hybrid, gene33849-v1.0-hybrid, gene26370-v1.0-hybrid, gene13072-v1.0-hybrid, gene04182-v1.0-hybrid,
gene24969-v1.0-hybrid, gene05975-v1.0-hybrid, gene25683-v1.0-hybrid, gene03767-v1.0-hybrid, gene20899-v1.0-hybrid, gene06526-v1.0-hybrid, gene15788-v1.0-hybrid, gene04941-v1.0-hybrid, gene08056-v1.0-hybrid, gene16453-v1.0-hybrid, gene08695-v1.0-hybrid, gene31693-v1.0-hybrid, gene31573-v1.0-hybrid, gene11720-v1.0-hybrid, gene18912-v1.0-hybrid, gene23002-v1.0-hybrid, gene05797-v1.0-hybrid, gene26489-v1.0-hybrid, gene21007-v1.0-hybrid, gene21828-v1.0-hybrid, gene09117-v1.0-hybrid, gene15222-v1.0-hybrid, gene31740-v1.0-hybrid, gene23492-v1.0-hybrid, gene04959-v1.0-hybrid,
gene27372-v1.0-hybrid, gene15287-v1.0-hybrid, gene28510-v1.0-hybrid, gene12446-v1.0-hybrid, gene31513-v1.0-hybrid, gene01526-v1.0-hybrid, gene34429-v1.0-hybrid, gene25198-v1.0-hybrid, gene24146-v1.0-hybrid, gene03696-v1.0-hybrid, gene26918-v1.0-hybrid, gene18339-v1.0-hybrid, gene19736-v1.0-hybrid, gene05767-v1.0-hybrid, gene32335-v1.0-hybrid, gene12040-v1.0-hybrid, gene11714-v1.0-hybrid, gene22777-v1.0-hybrid, gene22447-v1.0-hybrid, gene16510-v1.0-hybrid, gene34804-v1.0-hybrid, gene34321-v1.0-hybrid, gene06684-v1.0-hybrid, gene32118-v1.0-hybrid, gene07451-v1.0-hybrid,
gene28739-v1.0-hybrid, gene11988-v1.0-hybrid, gene25684-v1.0-hybrid, gene30345-v1.0-hybrid, gene30499-v1.0-hybrid, gene00428-v1.0-hybrid, gene01848-v1.0-hybrid, gene16982-v1.0-hybrid, gene32135-v1.0-hybrid, gene18587-v1.0-hybrid, gene10578-v1.0-hybrid, gene15363-v1.0-hybrid, gene25915-v1.0-hybrid, gene15324-v1.0-hybrid, gene28670-v1.0-hybrid, gene20584-v1.0-hybrid, gene15342-v1.0-hybrid, gene03145-v1.0-hybrid, gene30318-v1.0-hybrid, gene26047-v1.0-hybrid, gene08828-v1.0-hybrid, gene28971-v1.0-hybrid, gene14075-v1.0-hybrid, gene29212-v1.0-hybrid, gene03716-v1.0-hybrid,
gene17454-v1.0-hybrid, gene32332-v1.0-hybrid, gene10378-v1.0-hybrid, gene18814-v1.0-hybrid, gene15506-v1.0-hybrid, gene00541-v1.0-hybrid, gene02089-v1.0-hybrid, gene21084-v1.0-hybrid, gene03551-v1.0-hybrid, gene11972-v1.0-hybrid, gene33926-v1.0-hybrid, gene19540-v1.0-hybrid, gene25477-v1.0-hybrid, gene23233-v1.0-hybrid, gene07855-v1.0-hybrid, gene15470-v1.0-hybrid, gene21690-v1.0-hybrid, gene05933-v1.0-hybrid, gene26529-v1.0-hybrid, gene11559-v1.0-hybrid, gene31871-v1.0-hybrid, gene22550-v1.0-hybrid, gene08252-v1.0-hybrid, gene27954-v1.0-hybrid, gene23051-v1.0-hybrid,
gene29696-v1.0-hybrid, gene23321-v1.0-hybrid, gene17350-v1.0-hybrid, gene31116-v1.0-hybrid, gene04213-v1.0-hybrid, gene29056-v1.0-hybrid, gene08517-v1.0-hybrid, gene10527-v1.0-hybrid, gene20968-v1.0-hybrid, gene28866-v1.0-hybrid, gene20652-v1.0-hybrid, gene31134-v1.0-hybrid, gene03714-v1.0-hybrid, gene19600-v1.0-hybrid, gene18332-v1.0-hybrid, gene27670-v1.0-hybrid, gene05675-v1.0-hybrid, gene29832-v1.0-hybrid, gene03677-v1.0-hybrid, gene11955-v1.0-hybrid, gene14376-v1.0-hybrid, gene31994-v1.0-hybrid, gene13989-v1.0-hybrid, gene11321-v1.0-hybrid, gene27036-v1.0-hybrid,
gene24881-v1.0-hybrid, gene12267-v1.0-hybrid, gene15125-v1.0-hybrid, gene22628-v1.0-hybrid, gene18172-v1.0-hybrid, gene22370-v1.0-hybrid, gene26397-v1.0-hybrid, gene21282-v1.0-hybrid, gene07340-v1.0-hybrid, gene05643-v1.0-hybrid, gene21574-v1.0-hybrid, gene34205-v1.0-hybrid, gene06344-v1.0-hybrid, gene01611-v1.0-hybrid, gene03334-v1.0-hybrid, gene25917-v1.0-hybrid, gene28441-v1.0-hybrid, gene15268-v1.0-hybrid, gene21930-v1.0-hybrid, gene07595-v1.0-hybrid, gene31574-v1.0-hybrid, gene25854-v1.0-hybrid, gene01981-v1.0-hybrid, gene15321-v1.0-hybrid, gene22254-v1.0-hybrid,
gene30586-v1.0-hybrid, gene20879-v1.0-hybrid, gene05917-v1.0-hybrid, gene15613-v1.0-hybrid, gene19164-v1.0-hybrid, gene20971-v1.0-hybrid, gene22371-v1.0-hybrid, gene30248-v1.0-hybrid, gene17281-v1.0-hybrid, gene34771-v1.0-hybrid, gene21913-v1.0-hybrid, gene16888-v1.0-hybrid, gene13882-v1.0-hybrid, gene03851-v1.0-hybrid, gene25754-v1.0-hybrid, gene01612-v1.0-hybrid, gene34046-v1.0-hybrid, gene01776-v1.0-hybrid, gene09304-v1.0-hybrid, gene28957-v1.0-hybrid, gene01730-v1.0-hybrid, gene31634-v1.0-hybrid, gene16384-v1.0-hybrid, gene15461-v1.0-hybrid, gene18959-v1.0-hybrid,
gene24245-v1.0-hybrid, gene14947-v1.0-hybrid, gene34811-v1.0-hybrid, gene28509-v1.0-hybrid, gene23419-v1.0-hybrid, gene15831-v1.0-hybrid, gene03074-v1.0-hybrid, gene25212-v1.0-hybrid, gene20715-v1.0-hybrid, gene27952-v1.0-hybrid, gene03738-v1.0-hybrid, gene05176-v1.0-hybrid, gene10654-v1.0-hybrid, gene05798-v1.0-hybrid, gene28853-v1.0-hybrid, gene29069-v1.0-hybrid, gene06636-v1.0-hybrid, gene03281-v1.0-hybrid, gene00885-v1.0-hybrid, gene11399-v1.0-hybrid, gene20288-v1.0-hybrid, gene14554-v1.0-hybrid, gene00321-v1.0-hybrid, gene16560-v1.0-hybrid, gene23389-v1.0-hybrid,
gene29871-v1.0-hybrid, gene15449-v1.0-hybrid, gene20309-v1.0-hybrid, gene08132-v1.0-hybrid, gene19539-v1.0-hybrid, gene16823-v1.0-hybrid, gene00349-v1.0-hybrid, gene26901-v1.0-hybrid, gene29580-v1.0-hybrid, gene05932-v1.0-hybrid, gene25913-v1.0-hybrid, gene26355-v1.0-hybrid, gene08734-v1.0-hybrid, gene21328-v1.0-hybrid, gene17057-v1.0-hybrid, gene10986-v1.0-hybrid, gene05241-v1.0-hybrid, gene29596-v1.0-hybrid, gene21499-v1.0-hybrid, gene26727-v1.0-hybrid, gene24547-v1.0-hybrid, gene25177-v1.0-hybrid, gene03238-v1.0-hybrid, gene18168-v1.0-hybrid, gene32559-v1.0-hybrid,
gene33423-v1.0-hybrid, gene32548-v1.0-hybrid, gene11276-v1.0-hybrid, gene10272-v1.0-hybrid, gene13011-v1.0-hybrid
